AGORA2 Paeniclostridium sordellii R15892: Valine, leucine, and isoleucine metabolism
Organism: Paeniclostridium sordellii R15892
17 reactions and 3 genes.
Reactions are grouped by the subsystem they have in other AGORA2 strains.

- 2 isobutyryl-CoA(4-) + O2 -> 2 2-Methylprop-2-enoyl-CoA + 2 Water in the cytoplasm. acyl-CoA dehydrogenase (Isobutiryl-CoA) (EC 1.3.8.1), encoded by Paeniclostridium_sordellii_R15892__.RAST.CDS.2905.
- (R)-2,3-Dihydroxy-3-methylbutanoate -> 3-methyl-2-oxobutanoate + Water in the cytoplasm. dihydroxy-acid dehydratase (2,3-dihydroxy-3-methylbutanoate) (EC 4.2.1.9), encoded by Paeniclostridium_sordellii_R15892__.RAST.CDS.249.
- 2-Oxoglutarate + L-valine <-> 3-methyl-2-oxobutanoate + L-glutamate in the cytoplasm. Valine Transaminase (EC 2.6.1.42, 2.6.1.6), encoded by Paeniclostridium_sordellii_R15892__.RAST.CDS.2325.
- 2-Oxoglutarate + L-isoleucine <-> 3-methyl-2-oxopentanoate + L-glutamate in the cytoplasm. Isoleucine Transaminase (EC 2.6.1.42), encoded by Paeniclostridium_sordellii_R15892__.RAST.CDS.2325.
- 3-methyl-2-oxopentanoate + Coenzyme A + Nicotinamide adenine dinucleotide -> 2-methylbutanoyl-CoA(4-) + Carbon dioxide + Nicotinamide adenine dinucleotide - reduced in the cytoplasm. 2-oxoisovalerate dehydrogenase (acylating; 3-methyl-2-oxopentanoate) (EC 1.2.1.25), no gene assigned.
- 2-methylbutanoyl-CoA(4-) + Flavin adenine dinucleotide oxidized <-> 2-methylcrotonoyl-CoA(4-) + Flavin adenine dinucleotide reduced in the cytoplasm. (S)-2-methylbutanoyl-coa[c]:acceptor 2,3-oxidoreductase (EC 1.3.8.1, 1.3.8.7, 1.3.99.12), no gene assigned.
- 2 2-methylbutanoyl-CoA(4-) + O2 -> 2 2-methylcrotonoyl-CoA(4-) + 2 Water in the cytoplasm. (S)-2-methylbutanoyl-CoA:oxygen 2,3-oxidoreductase (EC 1.3.8.1), encoded by Paeniclostridium_sordellii_R15892__.RAST.CDS.2905.
- 2-Oxoglutarate + L-leucine <-> 4-methyl-2-oxopentanoate + L-glutamate in the cytoplasm. Leucine Transaminase (EC 2.6.1.42, 2.6.1.6, 2.6.1.67), encoded by Paeniclostridium_sordellii_R15892__.RAST.CDS.2325.
- 4-methyl-2-oxopentanoate + Coenzyme A + Nicotinamide adenine dinucleotide <-> Carbon dioxide + Isovaleryl-CoA + Nicotinamide adenine dinucleotide - reduced in the cytoplasm. 2-oxoisovalerate dehydrogenase (acylating; 4-methyl-2-oxopentaoate) (EC 1.2.1.25), no gene assigned.
- Flavin adenine dinucleotide oxidized + Isovaleryl-CoA <-> 3-methylbut-2-enoyl-CoA(4-) + Flavin adenine dinucleotide reduced in the cytoplasm. 3-Methylbutanoyl-CoA:(acceptor) 2,3-oxidoreductase (EC 1.3.8.4), no gene assigned.
- 3-methylbut-2-enoyl-CoA(4-) + ATP + Bicarbonate <-> trans-3-methylglutaconyl-CoA(5-) + ADP + proton + hydrogenphosphate in the cytoplasm. Methylcrotonyl-CoA carboxylase (EC 6.4.1.4), no gene assigned.
- Hydroxymethylglutaryl-CoA <-> trans-3-methylglutaconyl-CoA(5-) + Water in the cytoplasm. (S)-3-Hydroxy-3-methylglutaryl-CoA hydro-lyase (EC 4.2.1.18), no gene assigned.
- (R)-2,3-Dihydroxy-3-methylpentanoate -> 3-methyl-2-oxopentanoate + Water in the cytoplasm. Dihydroxy-acid dehydratase (2,3-dihydroxy-3-methylpentanoate) (EC 4.2.1.9), encoded by Paeniclostridium_sordellii_R15892__.RAST.CDS.249.
- 2 Water + 3 L-leucine -> Carbon dioxide + 2 Isocaproate + Isovalerate, 3-Methylbutanoate + 3 Ammonium in the cytoplasm. Leucine oxidation by gut bacteria, no gene assigned.
- 2-methylacetoacetyl-CoA(4-) + Coenzyme A -> Acetyl-CoA + Propanoyl-CoA in the cytoplasm. 2-Methylacetyl-CoA thiolase (EC 2.3.1.16), no gene assigned.
- Acetoacetate + Succinyl-CoA <-> Acetoacetyl-CoA + Succinate in the cytoplasm. 3-oxoacid CoA-transferase (Succinyl-CoA: acetoacetate) (EC 2.8.3.5), no gene assigned.
- 4 Water + 5 L-valine -> Carbon dioxide + proton + 6 Isobutyrate, 2-Methylpropanoate + 5 Ammonium in the cytoplasm. Valine oxidation by gut bacteria, no gene assigned.